Novobiocin biosynthesis - Riemerella anatipestifer ATCC 11845 = DSM 15868
KEGG pathway ran00401
Organism: Riemerella anatipestifer ATCC 11845 = DSM 15868 (Prokaryotes > Bacteria > Bacteroidota > Riemerella)
Derived from the reference map by orthology, which does not show that the pathway is active here.
Class: Metabolism > Biosynthesis of other secondary metabolites

[Reactions]
* L-Tyrosine <=> 3-(4-Hydroxyphenyl)pyruvate. L-Tyrosine + 2-Oxoglutarate <=> 3-(4-Hydroxyphenyl)pyruvate + L-Glutamate (R00734, EC 2.6.1.1). Catalysed by aspartate aminotransferase: Riean_0108, Riean_0681, Riean_1125.
* Prephenate => 3-(4-Hydroxyphenyl)pyruvate. Prephenate + NAD+ <=> 3-(4-Hydroxyphenyl)pyruvate + CO2 + NADH + H+ (R01728, EC 1.3.1.12). Catalysed by prephenate dehydrogenase: Riean_1878.
